Fatty acid beta-oxidation in Wenzhouxiangella sediminis

Class: Lipid metabolism. Proteins placed by automatic annotation (unreviewed entries).

Member: long-chain-acyl-CoA dehydrogenase (EC 1.3.8.8); medium-chain acyl-CoA dehydrogenase (EC 1.3.8.7). Genes: DZC52_06775 (A0A3E1K9F0), DZC52_00435 (A0A3E1KD38)
  a long-chain 2,3-saturated fatty acyl-CoA + oxidized [electron-transfer flavoprotein] + H(+) = a long-chain (2E)-enoyl-CoA + reduced [electron-transfer flavoprotein] [RHEA:17721]
  a medium-chain 2,3-saturated fatty acyl-CoA + oxidized [electron-transfer flavoprotein] + H(+) = a medium-chain (2E)-enoyl-CoA + reduced [electron-transfer flavoprotein] [RHEA:14477]
Member: 3-hydroxyacyl-CoA dehydrogenase (EC 1.1.1.35). Genes: DZC52_01695 (A0A3E1KBV0), DZC52_00430 (A0A3E1KCR9)
  a (3S)-3-hydroxyacyl-CoA + NAD(+) = a 3-oxoacyl-CoA + NADH + H(+) [RHEA:22432]
